# Ordospora pajunii MicG_I Cell Enrichment (MicG_I_3)

Carbohydrate-active enzymes of this genome, by CAZy family (JGI protein ids).
Taxonomy ID: 3039483
Lineage: cellular organisms; Eukaryota; Opisthokonta; Fungi; Fungi incertae sedis; Microsporidia; Microsporidia incertae sedis; Ordosporidae; Ordospora
PMID: 38651867
Glycoside Hydrolases (GH) in 2 proteins; GlycosylTransferases (GT) in 8 proteins; Carbohydrate Esterases (CE) in 1 proteins

GH19
  4368
GH37
  10490
GT2
  3989
  3323
GT4
  10474
GT15
  4143
GT20
  10096
  3306
GT39
  8283
GT76
  6343
CEnc
  3679